One subsystem of EMBL GEMs Bradyrhizobium lablabi GAS499, a genome-scale metabolic model of Bradyrhizobium lablabi GAS499: 6 reactions and 10 genes.
The model file names no subsystems; reactions are grouped by the subsystem or pathway that their identifiers have in BiGG, VMH, KEGG or MetaCyc, so a group may be only a fragment of its pathway.

1. Lacaldehyde reductase (R-propane-1,2-diol forming), EC 1.1.1.77
   H+ + D-Lactaldehyde + NADH <=> (R)-Propane-1,2-diol + NAD+  (cytosol)
   Genes: WP_079541397.1

2. Methylglyoxal synthase, EC 4.2.3.3
   Dihydroxyacetone phosphate => Methylglyoxal + Phosphate  (cytosol)
   Genes: none (spontaneous)

3. Aldose reductase (methylglyoxal), EC 1.1.1.-
   H+ + Methylglyoxal + NADPH => Acetol + NADP+  (cytosol)
   Genes: WP_079537618.1 or WP_079537780.1 or WP_079537848.1 or WP_079544054.1 or WP_079545386.1

4. L-Lactaldehyde:NADP+ 1-oxidoreductase, EC 1.2.1.49
   H+ + Methylglyoxal + NADPH => L-Lactaldehyde + NADP+  (cytosol)
   Genes: WP_079545522.1

5. Lactoylglutathione lyase, EC 4.4.1.5
   Reduced glutathione + Methylglyoxal => (R)-S-Lactoylglutathione  (cytosol)
   Genes: WP_079536132.1 or WP_079544532.1

6. Hydroxyacylglutathione hydrolase, EC 3.1.2.6
   H2O + (R)-S-Lactoylglutathione => Reduced glutathione + H+ + D-Lactate  (cytosol)
   Genes: WP_079541557.1

Genes: WP_079537618.1, WP_079537780.1, WP_079537848.1, WP_079544054.1, WP_079545386.1, WP_079541557.1, WP_079545522.1, WP_079541397.1, WP_079536132.1, WP_079544532.1

Subsystem: Methylglyoxal Metabolism